Organism: Glycine max
Source: MapMan bin assignment (PLAZA 5.0)

Genes assigned to this bin (5):
- LOC100306305 (60S ribosomal protein L39)
- LOC100779071 (60S ribosomal protein L39)
- LOC100801450 (60S ribosomal protein L39)
- LOC100807176 (60S ribosomal protein L39)
- LOC100818289 (60S ribosomal protein L39)

MapMan bin: Protein biosynthesis > ribosome biogenesis > large ribosomal subunit (LSU) > LSU proteome > component RPL39
Identifier: 17.1.2.1.42
Parent bin: Protein biosynthesis > ribosome biogenesis > large ribosomal subunit (LSU) > LSU proteome
